MapMan bin: Cell wall organisation > cutin and suberin > export > wax lipid exporter (CER5)
Species: Actinidia chinensis
Database: MapMan bin assignment (PLAZA 5.0)
Identifier: 21.9.4.2
Parent bin: Cell wall organisation > cutin and suberin > export

Genes assigned to this bin (2):
- Actinidia06922
- Actinidia16345
